A KEGG organism pathway
Organism: Chiloscyllium plagiosum (whitespotted bambooshark) (Eukaryotes > Animals > other Vertebrates > Cartilaginous fishes)
Derived from the reference map by orthology, which does not show that the pathway is active here.

[Interactions and regulation (reference wiring, genes placed by orthology)]
- vamp2/vamp3 activates the complex of 122553879 [SNAP23] + stx2b/122557475 [STX1B_2_3].
- vamp4 activates the complex of 122553879 [SNAP23] + stx2b/122557475 [STX1B_2_3].
- vamp4 activates the complex of stx16 + stx6 + vti1b/vti1a.
- ykt6 activates the complex of vti1b/vti1a + stx8 + 122544180 [STX7].
- bet1l/bet1 activates the complex of 122554083 [SEC22] + gosr2 + 122543873 [STX5].
- 122554083 [SEC22] activates the complex of bnip1b + use1 + stx18.

[Genes]
- 122557475: uncharacterized protein LOC122557475 [K08486]
- stx2b (122562501): syntaxin-2 [K08486]
- stx19 (122555104): syntaxin-19 [K08487]
- stx11a (122557035): syntaxin-11a [K08487]
- 122544180: syntaxin-7-like [K08488]
- stx16 (122559971): syntaxin-16 isoform X1 [K08489]
- 122543873: syntaxin-5-like isoform X1 [K08490]
- stx17 (122549868): syntaxin-17 [K08491]
- stx18 (122539422): syntaxin-18 isoform X1 [K08492]
- vti1b (122553718): vesicle transport through interaction with t-SNAREs homolog 1B isoform X1 [K08493]
- vti1a (122561398): vesicle transport through interaction with t-SNAREs homolog 1A [K08493]
- gosr1 (122563990): Golgi SNAP receptor complex member 1 isoform X1 [K08495]
- gosr2 (122540018): Golgi SNAP receptor complex member 2 isoform X1 [K08496]
- bnip1b (122556745): vesicle transport protein SEC20 isoform X1 [K08497]
- stx6 (122554619): syntaxin-6 isoform X1 [K08498]
- stx8 (122562116): syntaxin-8 [K08501]
- bet1l (122547795): BET1-like protein isoform X1 [K08504]
- bet1 (122549834): BET1 homolog [K08504]
- use1 (122565432): vesicle transport protein USE1 [K08507]
- 122553879: synaptosomal-associated protein 23-like [K08508]
- snap29 (122562516): synaptosomal-associated protein 29 [K08509]
- vamp4 (122554595): vesicle-associated membrane protein 4 [K08513]
- vamp7 (122557193): vesicle-associated membrane protein 7 isoform X1 [K08515]
- ykt6 (122543187): synaptobrevin homolog YKT6 [K08516]
- 122554083: vesicle-trafficking protein SEC22b-like [K08517]
- vamp2 (122555833): vesicle-associated membrane protein 2-like [K13504]
- vamp3 (122540370): vesicle-associated membrane protein 3 [K13505]

The pathway described above: SNARE interactions in vesicular transport - Chiloscyllium plagiosum (whitespotted bambooshark)
KEGG pathway cpla04130
Class: Genetic Information Processing > Folding, sorting and degradation
